MapMan bin: Protein biosynthesis > translation elongation > eEF5 poly-P/G elongation factor activity > regulatory eEF5 hypusination > deoxyhypusine synthase
Species: Selaginella moellendorffii
Database: MapMan bin assignment (PLAZA 5.0)
Identifier: 17.5.3.2.1
Parent bin: Protein biosynthesis > translation elongation > eEF5 poly-P/G elongation factor activity > regulatory eEF5 hypusination

Genes assigned to this bin (1):
- SMO337G0022
